1,6-anhydro-N-acetylmuramate degradation in Brachybacterium nesterenkovii

Class: Amino-sugar metabolism. Proteins placed by automatic annotation (unreviewed entries).

Member: anhydro-N-acetylmuramic acid kinase (EC 2.7.1.170). Genes: anmK (FM110_06730, A0A1X6WZT3)
  1,6-anhydro-N-acetyl-beta-muramate + ATP + H2O = N-acetyl-D-muramate 6-phosphate + ADP + H(+) [RHEA:24952]
